Path2Models BMID000000142606: Phenylalanine metabolism
Organism: Candidatus Nitrosopumilus sp. AR2
6 reactions and 6 genes.
The model assigns no subsystems; reactions are grouped by the KEGG pathway of their KEGG reaction, so a group may be only a fragment of its pathway. Arrows are two-way because the pipeline did not curate directions.

reaction | equation | compartment | EC | gene rule | PMID
L-Phenylalanine:2-oxoglutarate aminotransferase | 2-oxoglutarate + L-phenylalanine <-> keto-phenylpyruvate + L-glutamate | intracellular | 2.6.1.1, 2.6.1.24, 2.6.1.42, 2.6.1.5, 2.6.1.57, 2.6.1.58, 2.6.1.60, 2.6.1.7, 2.6.1.9 | hisC or NSED_RS02825 or NSED_RS04885 | -
L-phenylalanine:NAD+ oxidoreductase (deaminating) | H2O + NAD(+) + L-phenylalanine <-> H(+) + NADH(2-) + NH4(+) + keto-phenylpyruvate | intracellular | 1.4.1.20, 1.4.1.9 | hisC or NSED_RS02825 or NSED_RS04885 | -
trans-cinnamate,NADH:oxygen oxidoreductase (2,3-hydroxylating) | H(+) + NADH(2-) + dioxygen + (2E)-3-phenylprop-2-enoate <-> (2E)-3-(cis-5,6-dihydroxycyclohexa-1,3-dien-1-yl)prop-2-enoate + NAD(+) | intracellular | 1.14.12.19 | NSED_RS01520 or NSED_RS02545 or NSED_RS05620 | -
3-phenylpropanoate,NADH:oxygen oxidoreductase (2,3-hydroxylating) | H(+) + NADH(2-) + 3-phenylpropionate + dioxygen <-> 3-(cis-5,6-dihydroxycyclohexa-1,3-dienyl)propanoate + NAD(+) | intracellular | 1.14.12.19 | NSED_RS01520 or NSED_RS02545 or NSED_RS05620 | -
L-Phenylalanine:oxygen oxidoreductase (deaminating) | H2O + dioxygen + L-phenylalanine <-> NH4(+) + keto-phenylpyruvate + hydrogen peroxide | intracellular | 1.4.3.2 | hisC or NSED_RS02825 or NSED_RS04885 | -
L-phenylalanine:pyruvate aminotransferase | pyruvate + L-phenylalanine <-> keto-phenylpyruvate + L-alanine zwitterion | intracellular | 2.6.1.58 | hisC or NSED_RS02825 or NSED_RS04885 | -

Genes: hisC, NSED_RS02825, NSED_RS04885, NSED_RS01520, NSED_RS02545, NSED_RS05620